Fatty acid biosynthesis in Promicromonospora sukumoe

Class: Lipid metabolism. Proteins placed by automatic annotation (unreviewed entries).

Member: beta-ketoacyl-[acyl-carrier-protein] synthase III (EC 2.3.1.180). Genes: fabH (FHX71_003223, A0A7W3JAI5)
  malonyl-[ACP] + acetyl-CoA + H(+) = 3-oxobutanoyl-[ACP] + CO2 + CoA [RHEA:12080]
Member: beta-ketoacyl-[acyl-carrier-protein] synthase I (EC 2.3.1.41); beta-ketoacyl-[acyl-carrier-protein] synthase II (EC 2.3.1.179). Genes: FHX71_003225 (A0A7W3JAK5)
  a fatty acyl-[ACP] + malonyl-[ACP] + H(+) = a 3-oxoacyl-[ACP] + holo-[ACP] + CO2 [RHEA:22836]
  (9Z)-hexadecenoyl-[ACP] + malonyl-[ACP] + H(+) = 3-oxo-(11Z)-octadecenoyl-[ACP] + holo-[ACP] + CO2 [RHEA:55040]
Other members. Genes: acpP (FHX71_003224, A0A7W3JAI3)
